EMBL GEMs Streptococcus macacae NCTC 11558: Glycerophospholipid metabolism
Organism: Streptococcus macacae NCTC 11558
79 reactions and 8 genes.
The model file names no subsystems; reactions are grouped by the subsystem or pathway that their identifiers have in BiGG, VMH, KEGG or MetaCyc, so a group may be only a fragment of its pathway.

1. Acyl-(acyl carrier protein):phosphate acyltransferase (C12:0)
   Dodecanoyl-ACP (n-C12:0ACP) + H+ + Phosphate → Acyl carrier protein + Dodecanoly-phosphate (n-C12:0)  (cytosol)
   Genes: WP_003082158.1

2. Acyl-phosphate:glycerol-3-phosphate acyltransferase (C12:0)
   Dodecanoly-phosphate (n-C12:0) + Glycerol 3-phosphate → 1-dodecanoyl-sn-glycerol 3-phosphate + H+ + Phosphate  (cytosol)
   Genes: WP_003079957.1

3. 1-tetradecanoyl-sn-glycerol 3-phosphate O-acyltransferase (n-C12:0), EC 2.3.1.51
   1-dodecanoyl-sn-glycerol 3-phosphate + Dodecanoyl-ACP (n-C12:0ACP) → Acyl carrier protein + 1,2-didodecanoyl-sn-glycerol 3-phosphate  (cytosol)

4. CDP-diacylglycerol synthetase (n-C12:0), EC 2.7.7.41
   CTP + H+ + 1,2-didodecanoyl-sn-glycerol 3-phosphate → CDP-1,2-didodecanoylglycerol + Diphosphate  (cytosol)
   Genes: WP_003078519.1

5. Phosphatidylserine syntase (n-C12:0), EC 2.7.8.8
   CDP-1,2-didodecanoylglycerol + L-Serine → CMP + H+ + Phosphatidylserine (didodecanoyl, n-C12:0)  (cytosol)

6. Phosphatidylserine decarboxylase (n-C12:0), EC 4.1.1.65
   H+ + Phosphatidylserine (didodecanoyl, n-C12:0) → CO2 + Phosphatidylethanolamine (didodecanoyl, n-C12:0)  (cytosol)

7. Phosphatidate phosphatase (n-C12:0)
   H2O + 1,2-didodecanoyl-sn-glycerol 3-phosphate → 1,2-Diacyl-sn-glycerol (didodecanoyl, n-C12:0) + Phosphate  (cytosol)

8. Diacylglycerol kinase (n-C12:0)
   1,2-Diacyl-sn-glycerol (didodecanoyl, n-C12:0) + ATP → ADP + H+ + 1,2-didodecanoyl-sn-glycerol 3-phosphate  (cytosol)
   Genes: WP_003079084.1 or WP_003079729.1

9. Acyl-(acyl carrier protein):phosphate acyltransferase (C14:0)
   H+ + Myristoyl-ACP (n-C14:0ACP) + Phosphate → Acyl carrier protein + Tetradecanoyl-phosphate (n-C14:0)  (cytosol)
   Genes: WP_003082158.1

10. Acylphosphatase (C14:0)
   H2O + Tetradecanoyl-phosphate (n-C14:0) → 2 H+ + Phosphate + Tetradecanoate (n-C14:0)  (cytosol)

11. 2-acyl-glycerophospho-ethanolamine acyltransferase (n-C14:0)
   2-Acyl-sn-glycero-3-phosphoethanolamine (n-C14:0) + ATP + Tetradecanoate (n-C14:0) → AMP + Phosphatidylethanolamine (ditetradecanoyl, n-C14:0) + Diphosphate  (cytosol)

12. Acyl-(acyl carrier protein):phosphate acyltransferase (C14:1)
   H+ + Phosphate + Cis-tetradec-7-enoyl-[acyl-carrier protein] (n-C14:1) → Acyl carrier protein + Tetradecanoyl-phosphate (n-C14:1)  (cytosol)
   Genes: WP_003082158.1

13. Acylphosphatase (C14:1)
   H2O + Tetradecanoyl-phosphate (n-C14:1) → 2 H+ + Phosphate + Tetradecenoate (n-C14:1)  (cytosol)

14. 2-acyl-glycerophospho-ethanolamine acyltransferase (n-C14:1)
   2-Acyl-sn-glycero-3-phosphoethanolamine (n-C14:1) + ATP + Tetradecenoate (n-C14:1) → AMP + Phosphatidylethanolamine (ditetradec-7-enoyl, n-C14:1) + Diphosphate  (cytosol)

15. Acyl-(acyl carrier protein):phosphate acyltransferase (C16:0)
   H+ + Palmitoyl-ACP (n-C16:0ACP) + Phosphate → Acyl carrier protein + Hexadecanoyl-phosphate (n-C16:0)  (cytosol)
   Genes: WP_003082158.1

16. Acylphosphatase (C16:0)
   H2O + Hexadecanoyl-phosphate (n-C16:0) → 2 H+ + Hexadecanoate (n-C16:0) + Phosphate  (cytosol)

17. 2-acyl-glycerophospho-ethanolamine acyltransferase (n-C16:0), EC 2.3.1.40
   2-Acyl-sn-glycero-3-phosphoethanolamine (n-C16:0) + ATP + Hexadecanoate (n-C16:0) → AMP + Phosphatidylethanolamine (dihexadecanoyl, n-C16:0) + Diphosphate  (cytosol)

18. Acyl-(acyl carrier protein):phosphate acyltransferase (C16:1)
   H+ + Cis-hexadec-9-enoyl-[acyl-carrier protein] (n-C16:1) + Phosphate → Acyl carrier protein + Hexadecanoyl-phosphate (n-C16:1)  (cytosol)
   Genes: WP_003082158.1

19. Acyl-phosphate:glycerol-3-phosphate acyltransferase (C16:1)
   Glycerol 3-phosphate + Hexadecanoyl-phosphate (n-C16:1) → 1-hexadec-9-enoyl-sn-glycerol 3-phosphate + H+ + Phosphate  (cytosol)
   Genes: WP_003079957.1

20. 1-hexadec-7-enoyl-sn-glycerol 3-phosphate O-acyltransferase (n-C16:1), EC 2.3.1.51
   1-hexadec-9-enoyl-sn-glycerol 3-phosphate + Cis-hexadec-9-enoyl-[acyl-carrier protein] (n-C16:1) → Acyl carrier protein + 1,2-dihexadec-9-enoyl-sn-glycerol 3-phosphate  (cytosol)

21. CDP-diacylglycerol synthetase (n-C16:1), EC 2.7.7.41
   CTP + H+ + 1,2-dihexadec-9-enoyl-sn-glycerol 3-phosphate → CDP-1,2-dihexadec-9-enoylglycerol + Diphosphate  (cytosol)
   Genes: WP_003078519.1

22. Phosphatidylglycerol synthase (n-C16:1), EC 2.7.8.5
   CDP-1,2-dihexadec-9-enoylglycerol + Glycerol 3-phosphate → CMP + H+ + Phosphatidylglycerophosphate (dihexadec-9-enoyl, n-C16:1)  (cytosol)

23. Phosphatidylglycerol phosphate phosphatase (n-C16:1), EC 3.1.3.27
   H2O + Phosphatidylglycerophosphate (dihexadec-9-enoyl, n-C16:1) → Phosphatidylglycerol (dihexadec-9-enoyl, n-C16:1) + Phosphate  (cytosol)

24. Phosphatidate phosphatase (n-C16:1)
   H2O + 1,2-dihexadec-9-enoyl-sn-glycerol 3-phosphate → 1,2-Diacyl-sn-glycerol (dihexadec-9-enoyl, n-C16:1) + Phosphate  (cytosol)

25. Diacylglycerol kinase (n-C16:1)
   1,2-Diacyl-sn-glycerol (dihexadec-9-enoyl, n-C16:1) + ATP → ADP + H+ + 1,2-dihexadec-9-enoyl-sn-glycerol 3-phosphate  (cytosol)
   Genes: WP_003079084.1 or WP_003079729.1

26. Acyl-(acyl carrier protein):phosphate acyltransferase (C18:0)
   H+ + Octadecanoyl-ACP (n-C18:0ACP) + Phosphate → Acyl carrier protein + Octadecanoyl-phosphate (n-C18:0)  (cytosol)
   Genes: WP_003082158.1

27. Acyl-phosphate:glycerol-3-phosphate acyltransferase (C18:0)
   Glycerol 3-phosphate + Octadecanoyl-phosphate (n-C18:0) → 1-octadecanoyl-sn-glycerol 3-phosphate + H+ + Phosphate  (cytosol)
   Genes: WP_003079957.1

28. 1-octadecanoyl-sn-glycerol 3-phosphate O-acyltransferase (n-C18:0), EC 2.3.1.51
   1-octadecanoyl-sn-glycerol 3-phosphate + Octadecanoyl-ACP (n-C18:0ACP) → Acyl carrier protein + 1,2-dioctadecanoyl-sn-glycerol 3-phosphate  (cytosol)

29. CDP-diacylglycerol synthetase (n-C18:0), EC 2.7.7.41
   CTP + H+ + 1,2-dioctadecanoyl-sn-glycerol 3-phosphate → CDP-1,2-dioctadecanoylglycerol + Diphosphate  (cytosol)
   Genes: WP_003078519.1

30. Phosphatidylserine syntase (n-C18:0), EC 2.7.8.8
   CDP-1,2-dioctadecanoylglycerol + L-Serine → CMP + H+ + Phosphatidylserine (dioctadecanoyl, n-C18:0)  (cytosol)

31. Phosphatidylserine decarboxylase (n-C18:0), EC 4.1.1.65
   H+ + Phosphatidylserine (dioctadecanoyl, n-C18:0) → CO2 + Phosphatidylethanolamine (dioctadecanoyl, n-C18:0)  (cytosol)

32. Phosphatidate phosphatase (n-C18:0)
   H2O + 1,2-dioctadecanoyl-sn-glycerol 3-phosphate → 1,2-Diacyl-sn-glycerol (dioctadecanoyl, n-C18:0) + Phosphate  (cytosol)

33. Diacylglycerol kinase (n-C18:0)
   1,2-Diacyl-sn-glycerol (dioctadecanoyl, n-C18:0) + ATP → ADP + H+ + 1,2-dioctadecanoyl-sn-glycerol 3-phosphate  (cytosol)
   Genes: WP_003079084.1 or WP_003079729.1

34. Acyl-(acyl carrier protein):phosphate acyltransferase (C18:1)
   H+ + Cis-octadec-11-enoyl-[acyl-carrier protein] (n-C18:1) + Phosphate → Acyl carrier protein + Octadecanoyl-phosphate (n-C18:1)  (cytosol)
   Genes: WP_003082158.1

35. Acyl-phosphate:glycerol-3-phosphate acyltransferase (C18:1)
   Glycerol 3-phosphate + Octadecanoyl-phosphate (n-C18:1) → 1-octadec-11-enoyl-sn-glycerol 3-phosphate + H+ + Phosphate  (cytosol)
   Genes: WP_003079957.1

36. 1-octadec-7-enoyl-sn-glycerol 3-phosphate O-acyltransferase (n-C18:1), EC 2.3.1.51
   1-octadec-11-enoyl-sn-glycerol 3-phosphate + Cis-octadec-11-enoyl-[acyl-carrier protein] (n-C18:1) → Acyl carrier protein + 1,2-dioctadec-11-enoyl-sn-glycerol 3-phosphate  (cytosol)

37. CDP-diacylglycerol synthetase (n-C18:1), EC 2.7.7.41
   CTP + H+ + 1,2-dioctadec-11-enoyl-sn-glycerol 3-phosphate → CDP-1,2-dioctadec-11-enoylglycerol + Diphosphate  (cytosol)
   Genes: WP_003078519.1

38. Phosphatidylserine syntase (n-C18:1), EC 2.7.8.8
   CDP-1,2-dioctadec-11-enoylglycerol + L-Serine → CMP + H+ + Phosphatidylserine (dioctadec-11-enoyl, n-C18:1)  (cytosol)

39. Phosphatidylserine decarboxylase (n-C18:1), EC 4.1.1.65
   H+ + Phosphatidylserine (dioctadec-11-enoyl, n-C18:1) → CO2 + Phosphatidylethanolamine (dioctadec-11-enoyl, n-C18:1)  (cytosol)

40. Phosphatidate phosphatase (n-C18:1)
   H2O + 1,2-dioctadec-11-enoyl-sn-glycerol 3-phosphate → 1,2-Diacyl-sn-glycerol (dioctadec-11-enoyl, n-C18:1) + Phosphate  (cytosol)

41. Diacylglycerol kinase (n-C18:1)
   1,2-Diacyl-sn-glycerol (dioctadec-11-enoyl, n-C18:1) + ATP → ADP + H+ + 1,2-dioctadec-11-enoyl-sn-glycerol 3-phosphate  (cytosol)
   Genes: WP_003079084.1 or WP_003079729.1

42. Diacylglycerol kinase (n-C16:0), EC 2.7.1.107
   1,2-Diacyl-sn-glycerol (dihexadecanoyl, n-C16:0) + ATP → ADP + H+ + 1,2-dihexadecanoyl-sn-glycerol 3-phosphate  (cytosol)
   Genes: WP_003079084.1 or WP_003079729.1

43. CDP-diacylglycerol synthetase (n-C16:0), EC 2.7.7.41
   CTP + H+ + 1,2-dihexadecanoyl-sn-glycerol 3-phosphate → CDP-1,2-dihexadecanoylglycerol + Diphosphate  (cytosol)
   Genes: WP_003078519.1

44. CDPPT160
   CDP-1,2-dihexadecanoylglycerol + Myo-Inositol → CMP + H+ + Phosphatidyl 1D myo inositol  (cytosol)

45. Lysophospholipase L2 (2-acylglycerophosphotidate, n-C12:0), EC 3.1.1.5
   2-dodecanoyl-sn-glycerol 3-phosphate + H2O → Dodecanoate (n-C12:0) + Glycerol 3-phosphate + 2 H+  (cytosol)

46. Glycerol-3-phosphate acyltransferase (C12:0), EC 2.3.1.15
   Dodecanoyl-ACP (n-C12:0ACP) + Glycerol 3-phosphate → 1-dodecanoyl-sn-glycerol 3-phosphate + Acyl carrier protein  (cytosol)
   Genes: WP_003082158.1

47. Glycerol-3-phosphate acyltransferase (C14:0), EC 2.3.1.15
   Glycerol 3-phosphate + Myristoyl-ACP (n-C14:0ACP) → 1-tetradecanoyl-sn-glycerol 3-phosphate + Acyl carrier protein  (cytosol)
   Genes: WP_003082158.1

48. 1-tetradecanoyl-sn-glycerol 3-phosphate O-acyltransferase (n-C14:0), EC 2.3.1.51
   1-tetradecanoyl-sn-glycerol 3-phosphate + Myristoyl-ACP (n-C14:0ACP) → Acyl carrier protein + 1,2-ditetradecanoyl-sn-glycerol 3-phosphate  (cytosol)

49. Phosphatidate phosphatase (n-C14:0)
   H2O + 1,2-ditetradecanoyl-sn-glycerol 3-phosphate → 1,2-Diacyl-sn-glycerol (ditetradecanoyl, n-C14:0) + Phosphate  (cytosol)

50. Diacylglycerol kinase (n-C14:0)
   1,2-Diacyl-sn-glycerol (ditetradecanoyl, n-C14:0) + ATP → ADP + H+ + 1,2-ditetradecanoyl-sn-glycerol 3-phosphate  (cytosol)
   Genes: WP_003079084.1 or WP_003079729.1

51. Glycerol-3-phosphate acyltransferase (C16:1), EC 2.3.1.15
   Glycerol 3-phosphate + Cis-hexadec-9-enoyl-[acyl-carrier protein] (n-C16:1) → 1-hexadec-9-enoyl-sn-glycerol 3-phosphate + Acyl carrier protein  (cytosol)
   Genes: WP_003082158.1

52. Glycerol-3-phosphate acyltransferase (C18:0), EC 2.3.1.15
   Glycerol 3-phosphate + Octadecanoyl-ACP (n-C18:0ACP) → 1-octadecanoyl-sn-glycerol 3-phosphate + Acyl carrier protein  (cytosol)
   Genes: WP_003082158.1

53. Glycerol-3-phosphate acyltransferase (C18:1), EC 2.3.1.15
   Glycerol 3-phosphate + Cis-octadec-11-enoyl-[acyl-carrier protein] (n-C18:1) → 1-octadec-11-enoyl-sn-glycerol 3-phosphate + Acyl carrier protein  (cytosol)
   Genes: WP_003082158.1

54. Glycerol-3-phosphate dehydrogenase (NAD), EC 1.1.1.94
   Glycerol 3-phosphate + NAD+ ⇌ Dihydroxyacetone phosphate + H+ + NADH  (cytosol)
   Genes: WP_003080491.1

55. Lysophospholipase L2 (2-acylglycerophosphotidate, n-C14:0), EC 3.1.1.5
   2-tetradecanoyl-sn-glycerol 3-phosphate + H2O → Glycerol 3-phosphate + 2 H+ + Tetradecanoate (n-C14:0)  (cytosol)

56. Lysophospholipase L2 (2-acylglycerophosphotidate, n-C16:1)
   2-hexadec-9-enoyl-sn-glycerol 3-phosphate + H2O → Glycerol 3-phosphate + 2 H+ + Hexadecenoate (n-C16:1)  (cytosol)

57. Lysophospholipase L2 (2-acylglycerophosphotidate, n-C18:0), EC 3.1.1.5
   2-octadecanoyl-sn-glycerol 3-phosphate + H2O → Glycerol 3-phosphate + 2 H+ + Octadecanoate (n-C18:0)  (cytosol)

58. Lysophospholipase L2 (2-acylglycerophosphotidate, n-C18:1)
   2-octadec-11-enoyl-sn-glycerol 3-phosphate + H2O → Glycerol 3-phosphate + 2 H+ + Octadecenoate (n-C18:1)  (cytosol)

59. Lysophospholipase L2 (2-acylglycerophosphoethanolamine, n-C12:0)
   2-Acyl-sn-glycero-3-phosphoethanolamine (n-C12:0) + H2O → Dodecanoate (n-C12:0) + Sn-Glycero-3-phosphoethanolamine + H+  (cytosol)

60. Glycerophosphodiester phosphodiesterase (Glycerophosphoethanolamine), EC 3.1.4.46
   Sn-Glycero-3-phosphoethanolamine + H2O → Ethanolamine + Glycerol 3-phosphate + H+  (cytosol)
   Genes: WP_003078819.1 or WP_003081246.1

61. Lysophospholipase L2 (2-acylglycerophosphoethanolamine, n-C18:0), EC 3.1.1.5
   2-Acyl-sn-glycero-3-phosphoethanolamine (n-C18:0) + H2O → Sn-Glycero-3-phosphoethanolamine + H+ + Octadecanoate (n-C18:0)  (cytosol)

62. Lysophospholipase L2 (2-acylglycerophosphoethanolamine, n-C18:1)
   2-Acyl-sn-glycero-3-phosphoethanolamine (n-C18:1) + H2O → Sn-Glycero-3-phosphoethanolamine + H+ + Octadecenoate (n-C18:1)  (cytosol)

63. Lysophospholipase L2 (2-acylglycerophosphoglycerol, n-C16:1)
   2-Acyl-sn-glycero-3-phosphoglycerol (n-C16:1) + H2O → Glycerophosphoglycerol + H+ + Hexadecenoate (n-C16:1)  (cytosol)

64. Glycerophosphodiester phosphodiesterase (Glycerophosphoglycerol), EC 3.1.4.46
   Glycerophosphoglycerol + H2O → Glycerol + Glycerol 3-phosphate + H+  (cytosol)
   Genes: WP_003078819.1 or WP_003081246.1

65. Phosphatidate phosphatase (periplasmic, n-C16:0), EC 3.1.3.4
   H2O + 1,2-dihexadecanoyl-sn-glycerol 3-phosphate → 1,2-Diacyl-sn-glycerol (dihexadecanoyl, n-C16:0) + Phosphate  (periplasm)

66. Phospholipase A1 (phosphatidate, n-C12:0) (periplasm), EC 3.1.1.32
   H2O + 1,2-didodecanoyl-sn-glycerol 3-phosphate → 2-dodecanoyl-sn-glycerol 3-phosphate + Dodecanoate (n-C12:0)  (periplasm)

67. Phospholipase A1 (phosphatidate, n-C14:0) (periplasm), EC 3.1.1.32
   H2O + 1,2-ditetradecanoyl-sn-glycerol 3-phosphate → 2-tetradecanoyl-sn-glycerol 3-phosphate + Tetradecanoate (n-C14:0)  (periplasm)

68. Phospholipase A1 (phosphatidate, n-C16:1) (periplasm)
   H2O + 1,2-dihexadec-9-enoyl-sn-glycerol 3-phosphate → 2-hexadec-9-enoyl-sn-glycerol 3-phosphate + Hexadecenoate (n-C16:1)  (periplasm)

69. Phospholipase A1 (phosphatidate, n-C18:0) (periplasm), EC 3.1.1.32
   H2O + 1,2-dioctadecanoyl-sn-glycerol 3-phosphate → 2-octadecanoyl-sn-glycerol 3-phosphate + Octadecanoate (n-C18:0)  (periplasm)

70. Phospholipase A1 (phosphatidate, n-C18:1) (periplasm)
   H2O + 1,2-dioctadec-11-enoyl-sn-glycerol 3-phosphate → 2-octadec-11-enoyl-sn-glycerol 3-phosphate + Octadecenoate (n-C18:1)  (periplasm)

71. Phospholipase A1 (phosphatidylethanolamine, n-C12:0) (periplasm)
   H2O + Phosphatidylethanolamine (didodecanoyl, n-C12:0) → 2-Acyl-sn-glycero-3-phosphoethanolamine (n-C12:0) + Dodecanoate (n-C12:0) + H+  (periplasm)

72. Phospholipase A1 (phosphatidylethanolamine, n-C14:0) (periplasm)
   H2O + Phosphatidylethanolamine (ditetradecanoyl, n-C14:0) → 2-Acyl-sn-glycero-3-phosphoethanolamine (n-C14:0) + H+ + Tetradecanoate (n-C14:0)  (periplasm)

73. Phospholipase A1 (phosphatidylethanolamine, n-C14:1) (periplasm)
   H2O + Phosphatidylethanolamine (ditetradec-7-enoyl, n-C14:1) → 2-Acyl-sn-glycero-3-phosphoethanolamine (n-C14:1) + H+ + Tetradecenoate (n-C14:1)  (periplasm)

74. Phospholipase A1 (phosphatidylethanolamine, n-C16:0) (periplasm), EC 3.1.1.32
   H2O + Phosphatidylethanolamine (dihexadecanoyl, n-C16:0) → 2-Acyl-sn-glycero-3-phosphoethanolamine (n-C16:0) + H+ + Hexadecanoate (n-C16:0)  (periplasm)

75. Phospholipase A1 (phosphatidylethanolamine, n-C18:0) (periplasm), EC 3.1.1.32
   H2O + Phosphatidylethanolamine (dioctadecanoyl, n-C18:0) → 2-Acyl-sn-glycero-3-phosphoethanolamine (n-C18:0) + H+ + Octadecanoate (n-C18:0)  (periplasm)

76. Phospholipase A1 (phosphatidylethanolamine, n-C18:1) (periplasm)
   H2O + Phosphatidylethanolamine (dioctadec-11-enoyl, n-C18:1) → 2-Acyl-sn-glycero-3-phosphoethanolamine (n-C18:1) + H+ + Octadecenoate (n-C18:1)  (periplasm)

77. Phospholipase A1 (phosphatidylglycerol, n-C16:1) (periplasm)
   H2O + Phosphatidylglycerol (dihexadec-9-enoyl, n-C16:1) → 2-Acyl-sn-glycero-3-phosphoglycerol (n-C16:1) + H+ + Hexadecenoate (n-C16:1)  (periplasm)

78. Diacylglycerol kinase (n-C14:1)
   1,2-Diacyl-sn-glycerol (ditetradec-7-enoyl, n-C14:1) + ATP → ADP + H+ + 1,2-ditetradec-7-enoyl-sn-glycerol 3-phosphate  (cytosol)
   Genes: WP_003079729.1

79. Phosphatidate phosphatase (n-C14:1)
   H2O + 1,2-ditetradec-7-enoyl-sn-glycerol 3-phosphate → 1,2-Diacyl-sn-glycerol (ditetradec-7-enoyl, n-C14:1) + Phosphate  (cytosol)